Pathway: Mitophagy - animal - Frieseomelitta varia
KEGG pathway fvi04137
Organism: Frieseomelitta varia (Eukaryotes > Animals > Insects > Hymenoptera)
Genes are placed on KEGG's reference pathway by orthology. The organism may not use every step.
Class: Cellular Processes > Transport and catabolism

Mitochondria act as the energy powerhouse of the cell, and are essential for eukaryotic cells to grow and function normally. However, deleterious byproducts of oxidative phosphorylation process called reactive oxidative species (ROS) lead to mitochondrial dysfunction. If the damage is too excessive to be repaired, such mitochondria are selectively recognized and targeted for degradation by a specific mode of autophagy, termed mitophagy. The loss of the mitochondrial membrane potential can induce mitophagy, involving the kinase PINK1 and the E3 ligase Parkin. PINK1 serves as the sensor for the mitochondrial depolarization and recruits Parkin, followed by ubiquitin-dependent recruitment of mitophagy receptors. There are also several PINK1/Parkin-independent mitophagy pathways, in which a group of LIR-containing receptors are required in response to different stimuli. Mitophagy contributes to the maintenance of a healthy mitochondrial network and the prevention of programmed cell death.

## Interactions and regulation (reference wiring, genes placed by orthology)
* Key: -> activation, -| inhibition, => induced expression, =| repressed expression, --- binding, -+- dissociation, ..> indirect effect, -/- lost interaction, ... state change.
* 122530550 [AMFR] -> the complex of RpL40/122527843 [RP-S27Ae]/122527844 [RP-S27Ae] + Marf group (Marf, Miro, Tom70, 122538598 [FKBP8]) (ubiquitination)
* Smurf -> the complex of RpL40/122527843 [RP-S27Ae]/122527844 [RP-S27Ae] + Marf group (ubiquitination)
* 122535161 [MARCH5] -> the complex of RpL40/122527843 [RP-S27Ae]/122527844 [RP-S27Ae] + Marf group (ubiquitination)
* the complex of Pink1 + Tom40/122530932 [TOM40] + Tom70 + Tom20 + Tom7 -> 122534787 [SIAH1]; ari-1; Atg6
* the complex of Pink1 + Tom40/122530932 [TOM40] + Tom70 + Tom20 + Tom7 -> park (phosphorylation)
* ari-1 -> the complex of RpL40/122527843 [RP-S27Ae]/122527844 [RP-S27Ae] + Marf group (ubiquitination)
* 122534787 [SIAH1] -> the complex of RpL40/122527843 [RP-S27Ae]/122527844 [RP-S27Ae] + Marf group (ubiquitination)
* park -> the complex of RpL40/122527843 [RP-S27Ae]/122527844 [RP-S27Ae] + Marf group (ubiquitination)
* park -| Marf
* Marf --- Opa1
* Pink1 -> 122538049 [BCL2L1] (phosphorylation)
* 122538049 [BCL2L1] -| 122532225 [PGAM5]/122532255 [PGAM5]
* 122532225 [PGAM5]/122532255 [PGAM5] -| 122526920 [FUNDC1] (dephosphorylation)
* 122526920 [FUNDC1] --- Atg8a/122526881 [MAP1LC]
* HUWE1 -> the complex of RpL40/122527843 [RP-S27Ae]/122527844 [RP-S27Ae] + Marf group (ubiquitination)
* Mul1 -> the complex of RpL40/122527843 [RP-S27Ae]/122527844 [RP-S27Ae] + Marf group (ubiquitination)
* IKKepsilon -> ref(2)P (phosphorylation)
* ref(2)P --- Atg8a/122526881 [MAP1LC]
* 122533284 [USP8] -> park
* Usp30 -| Marf group
* Marf group --- ref(2)P
* CkIIalpha/CkIIbeta -| 122526920 [FUNDC1] (phosphorylation)
* Src64B -| 122526920 [FUNDC1] (phosphorylation)
* BNIP3 --- Atg8a/122526881 [MAP1LC]
* 122536839 [EIF2AK3] -> eIF2alpha (phosphorylation)
* eIF2alpha -> crc
* crc => park
* Ras85D/Ras64B/122534836 [MRAS] -> 122531796 [HIF1A] (indirect effect)
* 122531796 [HIF1A] => BNIP3
* bsk -> Jra (phosphorylation)
* 122538598 [FKBP8] --- Atg8a/122526881 [MAP1LC]
* Mul1 --- Atg8a/122526881 [MAP1LC]
* 122531376 [SAM50] --- Atg8a/122526881 [MAP1LC]
* Phb2 --- Atg8a/122526881 [MAP1LC]
* 122531571 [MTX]/122534215 [MTX] --- Atg8a/122526881 [MAP1LC]
* Rabex-5 -> Rab5
* the complex of Mon1 + Ccz1 -> Rab7
* Fis1 -> Tbc1d15-17
* Tbc1d15-17 -> Rab7

## Genes
* Pink1 (122532587): serine/threonine-protein kinase Pink1, mitochondrial [K05688; EC 2.7.11.1]
* Tom7 (122530347): mitochondrial import receptor subunit TOM7 homolog [K17771]
* 122530932: mitochondrial import receptor subunit TOM40 homolog 1-like [K11518]
* Tom40 (122532347): mitochondrial import receptor subunit TOM40 homolog 1 [K11518]
* Tom20 (122527765): mitochondrial import receptor subunit TOM20 homolog [K17770]
* Tom70 (122535151): mitochondrial import receptor subunit TOM70 [K17768]
* park (122531567): E3 ubiquitin-protein ligase parkin [K04556; EC 2.3.2.31]
* 122535161: E3 ubiquitin-protein ligase MARCHF5-like isoform X1 [K10660; EC 2.3.2.27]
* Smurf (122535323): E3 ubiquitin-protein ligase SMURF1 [K04678; EC 2.3.2.26]
* 122530550: E3 ubiquitin-protein ligase AMFR-like isoform X1 [K10636; EC 2.3.2.36]
* Mul1 (122536159): mitochondrial E3 ubiquitin protein ligase 1 [K15688; EC 2.3.2.27]
* HUWE1 (122531073): E3 ubiquitin-protein ligase HUWE1 isoform X1 [K10592; EC 2.3.2.26]
* 122534787: E3 ubiquitin-protein ligase SIAH1-like [K04506; EC 2.3.2.27]
* ari-1 (122537990): E3 ubiquitin-protein ligase ariadne-1 [K11968; EC 2.3.2.31]
* Marf (122531745): transmembrane GTPase Marf isoform X1 [K06030; EC 3.6.5.-]
* Miro (122532560): mitochondrial Rho GTPase isoform X1 [K07870; EC 3.6.5.-]
* RpL40 (122538415): ubiquitin-60S ribosomal protein L40 [K02927]
* 122527843: ubiquitin-40S ribosomal protein S27a-like [K02977]
* 122527844: ubiquitin-40S ribosomal protein S27a [K02977]
* ref(2)P (122531352): sequestosome-1 isoform X1 [K14381]
* IKKepsilon (122529224): inhibitor of nuclear factor kappa-B kinase subunit epsilon isoform X1 [K05410; EC 2.7.11.10]
* Atg8a (122530297): gamma-aminobutyric acid receptor-associated protein [K08341]
* 122526881: protein lgg-2-like isoform X1 [K10435]
* Atg6 (122528357): beclin-1-like protein isoform X1 [K08334]
* 122533284: ubiquitin carboxyl-terminal hydrolase 8-like isoform X1 [K11839; EC 3.4.19.12]
* Usp30 (122528847): ubiquitin carboxyl-terminal hydrolase 30 homolog [K11851; EC 3.4.19.12]
* 122538049: uncharacterized protein LOC122538049 [K04570]
* 122532225: serine/threonine-protein phosphatase PGAM5, mitochondrial-like [K15637; EC 3.1.3.16]
* 122532255: serine/threonine-protein phosphatase PGAM5, mitochondrial-like [K15637; EC 3.1.3.16]
* CkIIalpha (122530778): casein kinase II subunit alpha isoform X1 [K03097; EC 2.7.11.1]
* CkIIbeta (122535600): casein kinase II subunit beta isoform X1 [K03115]
* Src64B (122532373): tyrosine-protein kinase Src64B isoform X1 [K05704; EC 2.7.10.2]
* 122526920: FUN14 domain-containing protein 2 isoform X1 [K17986]
* BNIP3 (122533136): BCL2/adenovirus E1B 19 kDa protein-interacting protein 3 isoform X1 [K15464]
* 122538598: peptidyl-prolyl cis-trans isomerase FKBP8 [K09574; EC 5.2.1.8]
* 122531376: sorting and assembly machinery component 50 homolog isoform X1 [K07277]
* Phb2 (122527052): prohibitin-2 [K17081]
* 122531571: metaxin-2-like isoform X1 [K17776]
* 122534215: metaxin-1 isoform X1 [K17776]
* 122536839: eukaryotic translation initiation factor 2-alpha kinase-like [K08860; EC 2.7.11.1]
* eIF2alpha (122526951): eukaryotic translation initiation factor 2 subunit 1 [K03237]
* crc (122536980): activating transcription factor of chaperone isoform X1 [K04374]
* bsk (122536808): stress-activated protein kinase JNK [K04440; EC 2.7.11.24]
* Jra (122536692): transcription factor AP-1 [K04448]
* Ras85D (122530011): ras-like protein 1 [K07827]
* 122534836: ras-related protein M-Ras-like isoform X1 [K07831]
* Ras64B (122530561): ras-like protein 2 [K07830]
* 122531796: hypoxia-inducible factor 1-alpha isoform X1 [K08268]
* foxo (122531366): forkhead box protein O-like [K09408]
* Rabex-5 (122529458): rab5 GDP/GTP exchange factor [K20131]
* Rab5 (122533035): ras-related protein Rab-5C [K07887, K07888]
* Mon1 (122529621): vacuolar fusion protein MON1 homolog A [K20195]
* Ccz1 (122529721): vacuolar fusion protein CCZ1 homolog isoform X1 [K27045]
* Rab7 (122538464): ras-related protein Rab-7a [K07897; EC 3.6.5.2]
* Tbc1d15-17 (122530309): TBC1 domain family member 15-like [K20168]
* Fis1 (122535960): mitochondrial fission 1 protein [K17969]
* Atg9 (122531128): autophagy-related protein 9A isoform X1 [K17907]
* Opa1 (122535718): dynamin-like 120 kDa protein, mitochondrial isoform X1 [K17079; EC 3.6.5.5]
* TER94 (122535338): transitional endoplasmic reticulum ATPase TER94 [K13525]
